Organism: Oryza sativa Japonica Group
Source: MapMan bin assignment (MapMan store resource 541)

Genes assigned to this bin (3):
- 60SP0 (60S acidic ribosomal protein P0-like)
- LOC9266027 (large ribosomal subunit protein uL10-like)
- LOC9270965 (large ribosomal subunit protein uL10-like)

MapMan bin: Protein biosynthesis > ribosome biogenesis > large ribosomal subunit (LSU) > LSU proteome > component uL10
Identifier: 17.1.2.1.9
Parent bin: Protein biosynthesis > ribosome biogenesis > large ribosomal subunit (LSU) > LSU proteome
